Purine synthesis in Helicobacter hepaticus ATCC 51449
Subsystem of AGORA2 Helicobacter hepaticus ATCC 51449, a genome-scale metabolic model of Helicobacter hepaticus ATCC 51449, version 2.01. It holds 11 reactions and 11 genes.
Reactions are grouped by the subsystem they have in other AGORA2 strains.

1. adenylsuccinate lyase, EC 4.3.2.2
   N6-(1,2-Dicarboxyethyl)-AMP <=> AMP + Fumarate  (cytoplasm)
   Genes: HH_RS06540

2. adenylosuccinate lyase, EC 4.3.2.2
   (S)-2-[5-Amino-1-(5-phospho-D-ribosyl)imidazole-4-carboxamido]succinate <=> 5-Amino-1-(5-Phospho-D-ribosyl)imidazole-4-carboxamide + Fumarate  (cytoplasm)
   Genes: HH_RS06540

3. Phosphoribosylaminoimidazolecarboxamide Formyltransferase, EC 2.1.2.3
   10-Formyltetrahydrofolate + 5-Amino-1-(5-Phospho-D-ribosyl)imidazole-4-carboxamide <=> 5-Formamido-1-(5-phospho-D-ribosyl)imidazole-4-carboxamide + 5,6,7,8-Tetrahydrofolate  (cytoplasm)
   Genes: HH_RS02420 and HH_RS02420

4. IMP Cyclohydrolase, EC 2.1.2.3, 3.5.4.10
   H2O + IMP <=> 5-Formamido-1-(5-phospho-D-ribosyl)imidazole-4-carboxamide  (cytoplasm)
   Genes: HH_RS02420 and HH_RS02420

5. Glutamine Phosphoribosyldiphosphate Amidotransferase, EC 2.4.2.14
   L-glutamine + H2O + 5-Phospho-alpha-D-ribose 1-diphosphate => L-glutamate + Diphosphate + 5-Phospho-beta-D-ribosylamine  (cytoplasm)
   Genes: HH_RS02450

6. phosphoribosylglycinamide synthetase, EC 6.3.4.13
   ATP + Glycine + 5-Phospho-beta-D-ribosylamine => ADP + N1-(5-Phospho-D-ribosyl)glycinamide + H+ + phosphate  (cytoplasm)
   Genes: HH_RS02975

7. phosphoribosylglycinamide formyltransferase, irreversible, EC 2.1.2.2
   10-Formyltetrahydrofolate + N1-(5-Phospho-D-ribosyl)glycinamide => N2-Formyl-N1-(5-phospho-D-ribosyl)glycinamide + H+ + 5,6,7,8-Tetrahydrofolate  (cytoplasm)
   Genes: HH_RS02365

8. Phosphoribosylformylglycinamidine Synthase, EC 6.3.5.3
   ATP + N2-Formyl-N1-(5-phospho-D-ribosyl)glycinamide + L-glutamine + H2O => ADP + 2-(Formamido)-N1-(5-phospho-D-ribosyl)acetamidine + L-glutamate + H+ + phosphate  (cytoplasm)
   Genes: HH_RS07825 and HH_RS07820 and HH_RS08805

9. phosphoribosylaminoimidazole synthase, EC 6.3.3.1
   ATP + 2-(Formamido)-N1-(5-phospho-D-ribosyl)acetamidine => ADP + 5-amino-1-(5-phospho-D-ribosyl)imidazole + 2 H+ + phosphate  (cytoplasm)
   Genes: HH_RS06025

10. Phosphoribosylaminoimidazole carboxylase, EC 4.1.1.21
   5-amino-1-(5-phospho-D-ribosyl)imidazole + ATP + Bicarbonate => 5-amino-1-(5-phospho-D-ribosyl)imidazole-4-carboxylate + ADP + H+ + phosphate  (cytoplasm)
   Genes: HH_RS02640 and unknown gene

11. phosphoribosylaminoimidazolesuccinocarboxamide synthase, EC 6.3.2.6
   5-amino-1-(5-phospho-D-ribosyl)imidazole-4-carboxylate + L-aspartate + ATP => (S)-2-[5-Amino-1-(5-phospho-D-ribosyl)imidazole-4-carboxamido]succinate + ADP + H+ + phosphate  (cytoplasm)
   Genes: HH_RS07815

Genes: HH_RS06540, HH_RS02420, HH_RS02640, HH_RS02365, HH_RS02450, HH_RS02975, HH_RS06025, HH_RS07815, HH_RS07825, HH_RS07820, HH_RS08805